DTMP biosynthesis via salvage pathway in Rhizobium pisi

Class: Pyrimidine metabolism. Proteins placed by automatic annotation (unreviewed entries).

Sub-pathway: dTMP from thymine
Step 1 of 2: thymidine phosphorylase (EC 2.4.2.4); pyrimidine-nucleoside phosphorylase (EC 2.4.2.2). Genes: deoA (FHS26_003861, A0A3R9AQ72)
  thymidine + phosphate = 2-deoxy-alpha-D-ribose 1-phosphate + thymine [RHEA:16037]
